Cationic antimicrobial peptide (CAMP) resistance - Enterovibrio litoreus
KEGG pathway elit01503
Organism: Enterovibrio litoreus (Prokaryotes > Bacteria > other Gammaproteobacteria > Enterovibrio)
Projected from a reference pathway through KEGG orthologs, so not all of it need apply to this organism.
Only part of this genome's gene assignments is listed here.
Class: Human Diseases > Drug resistance: antimicrobial

[Interactions and regulation (reference wiring, genes placed by orthology)]
AB8599_05270 [sapF] binds sapC.
lpxA activates KDO2-lipid A.

[Genes]
lpxA (AB8599_12185): UDP-N-acetylglucosamine acyltransferase [K00677; EC 2.3.1.129]
AB8599_11880: efflux RND transporter periplasmic adaptor subunit [K03585]
cpxA (AB8599_14855): two-component system, OmpR family, sensor histidine kinase CpxA [K07640; EC 2.7.13.3]
sapA (AB8599_05290): cationic peptide transport system substrate-binding protein [K19226]
sapC (AB8599_05280): cationic peptide transport system permease protein [K19228]
AB8599_05270: ATP-binding cassette domain-containing protein [K19230]
